MapMan bin: Polyamine metabolism > cadaverine biosynthesis
Species: Digitaria exilis
Database: MapMan bin assignment (PLAZA 5.0)
Identifier: 8.3
Parent bin: Polyamine metabolism
Child terms with annotated genes: Polyamine metabolism > cadaverine biosynthesis > lysine decarboxylase (2)

Polyamine metabolism > cadaverine biosynthesis > lysine decarboxylase (2):
Dexi9B01G0001160, Dexi9A01G0001260
